Adenosylcobalamin biosynthesis in Pedobacter kyungheensis

Class: Cofactor biosynthesis. Proteins placed by automatic annotation (unreviewed entries).

Sub-pathway: adenosylcobalamin from cob(II)yrinate a,c-diamide
Step 2 of 7: corrinoid adenosyltransferase (EC 2.5.1.17). Genes: OC25_04860 (A0A0C1DP95)
  2 cob(II)yrinate a,c diamide + reduced [electron-transfer flavoprotein] + 2 ATP = 2 adenosylcob(III)yrinate a,c-diamide + 2 triphosphate + oxidized [electron-transfer flavoprotein] + 3 H(+) [RHEA:11528]
  2 cob(II)alamin + reduced [electron-transfer flavoprotein] + 2 ATP = 2 adenosylcob(III)alamin + 2 triphosphate + oxidized [electron-transfer flavoprotein] + 3 H(+) [RHEA:28671]
